S-adenosyl-L-methionine biosynthesis in Parasphingorhabdus halotolerans

Class: Amino-acid biosynthesis. Proteins placed by automatic annotation (unreviewed entries).

Sub-pathway: S-adenosyl-L-methionine from L-methionine
Step 1 of 1: methionine adenosyltransferase (EC 2.5.1.6). Genes: metK (HF685_12775, A0A6H2DPZ6)
  L-methionine + ATP + H2O = S-adenosyl-L-methionine + phosphate + diphosphate [RHEA:21080]
